Ligand: apob
Organism: Xenopus tropicalis

Receptors in cell-cell communication lists:
eno1: listed by ConnectomeDB2025; inferred from the human pair; PMID 29997113
ldlr: listed by ConnectomeDB2025; inferred from the human pair; PMID 11327878, 12031600
lrp2: listed by ConnectomeDB2025; inferred from the human pair; PMID 10330424
lrp6: listed by ConnectomeDB2025; inferred from the human pair; PMID 18948618
peli2: listed by ConnectomeDB2025; inferred from the human pair; PMID 9763524
scarb1: listed by ConnectomeDB2025; inferred from the human pair; PMID 23812625
trem2: listed by ConnectomeDB2025; inferred from the human pair; PMID 27477018